Organism: Cupriavidus gilardii J11. Proteins placed by automatic annotation (unreviewed entries).

Member: glycine hydroxymethyltransferase (EC 2.1.2.1). Genes: glyA (L602_002100000350, A0A562BM30)
  (6R)-5,10-methylene-5,6,7,8-tetrahydrofolate + glycine + H2O = (6S)-5,6,7,8-tetrahydrofolate + L-serine [RHEA:15481]
Member: methylenetetrahydrofolate reductase (NADH) (EC 1.5.1.54); methylenetetrahydrofolate reductase [NAD(P)H] (EC 1.5.1.20). Genes: L602_001600000580 (A0A562BQU6)
  (6S)-5-methyl-5,6,7,8-tetrahydrofolate + NAD(+) = (6R)-5,10-methylene-5,6,7,8-tetrahydrofolate + NADH + H(+) [RHEA:19821]
Member: methylenetetrahydrofolate dehydrogenase (NADP(+)) (EC 1.5.1.5); methenyltetrahydrofolate cyclohydrolase (EC 3.5.4.9). Genes: folD (L602_000600001070, A0A562B3A2)
  (6R)-5,10-methylene-5,6,7,8-tetrahydrofolate + NADP(+) = (6R)-5,10-methenyltetrahydrofolate + NADPH [RHEA:22812]
  (6R)-5,10-methenyltetrahydrofolate + H2O = (6R)-10-formyltetrahydrofolate + H(+) [RHEA:23700]

Pathway: tetrahydrofolate interconversion (one-carbon metabolism) in Cupriavidus gilardii J11.
